AGORA2 Pseudomonas mendocina EGD AQ5: Glycolysis/gluconeogenesis
Organism: Pseudomonas mendocina EGD AQ5
27 reactions and 39 genes.
Reactions are grouped by the subsystem they have in other AGORA2 strains.

reaction | equation | compartment | EC | gene rule | PMID
alcohol dehydrogenase (ethanol) | Ethanol + NAD+ ⇌ Acetaldehyde + H+ + NADH | cytoplasm | 1.1.1.1, 1.1.1.71 | O203_RS47095 or O203_RS26170 or O203_RS27695 or O203_RS35170 or O203_RS29105 or O203_RS39995 or O203_RS26760 | -
Aldehyde Dehydrogenase (Acetaldehyde, NAD) | Acetaldehyde + H2O + NAD+ → Acetate + 2 H+ + NADH | cytoplasm | 1.2.1.3, 1.2.1.5 | O203_RS47125 or O203_RS46365 or O203_RS29100 or O203_RS46995 or O203_RS26955 or O203_RS44680 | -
Acetyl Coenzyme A Synthetase | Acetate + ATP + CoA → Acetyl-CoA + AMP + Diphosphate | cytoplasm | 6.2.1.1 | O203_RS39105 or O203_RS42715 | -
pyruvate dehydrogenase (dihydrolipoamide) reversible | S-Acetyldihydrolipoamide + CoA ⇌ Acetyl-CoA + dihydrolipoamide | cytoplasm | 2.3.1.12 | O203_RS28545 | -
pyruvate dehydrogenase (dihydrolipoamide dehydrogenase) | dihydrolipoamide + NAD+ → H+ + lipoamide + NADH | cytoplasm | 1.8.1.4 | O203_RS31105 or O203_RS36550 | -
aldehyde dehydrogenase D glyceraldehyde NAD | D-Glyceraldehyde + H2O + NAD+ → D-glycerate + 2 H+ + NADH | cytoplasm | - | O203_RS26955 or O203_RS44680 or O203_RS47125 or O203_RS46365 or O203_RS46995 or O203_RS29100 | -
Enolase | D-Glycerate 2-phosphate ⇌ H2O + Phosphoenolpyruvate | cytoplasm | 4.2.1.11 | O203_RS42300 | -
Pyruvate Kinase | ADP + H+ + Phosphoenolpyruvate → ATP + Pyruvate | cytoplasm | 2.7.1.40 | O203_RS44975 or O203_RS40975 | -
L-Lactate Dehydrogenase | L-lactate + NAD+ ⇌ H+ + NADH + Pyruvate | cytoplasm | 1.1.1.27 | O203_RS39310 or O203_RS26845 or O203_RS29855 | -
phosphoenolpyruvate synthase | ATP + H2O + Pyruvate → AMP + 2 H+ + Phosphoenolpyruvate + phosphate | cytoplasm | 2.7.9.2 | O203_RS36795 | -
fructose-1-phosphate kinase | ATP + D-Fructose 1-phosphate → ADP + D-Fructose 1,6-bisphosphate + H+ | cytoplasm | 2.7.1.56 | unknown gene and O203_RS29755 | -
Fructose-Bisphosphate Aldolase | D-Fructose 1,6-bisphosphate ⇌ Dihydroxyacetone phosphate + Glyceraldehyde 3-phosphate | cytoplasm | 4.1.2.13 | O203_RS27960 | -
Triose-Phosphate Isomerase | Dihydroxyacetone phosphate ⇌ Glyceraldehyde 3-phosphate | cytoplasm | 5.3.1.1 | O203_RS39195 | -
Glyceraldehyde-3-Phosphate Dehydrogenase | Glyceraldehyde 3-phosphate + NAD+ + phosphate ⇌ 3-Phospho-D-glyceroyl phosphate + H+ + NADH | cytoplasm | 1.2.1.12, 1.2.1.59 | O203_RS33920 or O203_RS32190 | -
D-Glyceraldehyde-3-phosphate:NADP+ oxidoreductase(phosphorylating) | Glyceraldehyde 3-phosphate + NADP+ + phosphate ⇌ 3-Phospho-D-glyceroyl phosphate + H+ + NADPH | cytoplasm | 1.2.1.13, 1.2.1.59 | O203_RS33660 | -
Phosphoglycerate Kinase | 3-Phospho-D-glycerate + ATP ⇌ 3-Phospho-D-glyceroyl phosphate + ADP | cytoplasm | 2.7.2.3 | O203_RS27945 | -
Fructose-Bisphosphatase | D-Fructose 1,6-bisphosphate + H2O → D-Fructose 6-phosphate + phosphate | cytoplasm | 3.1.3.11 | O203_RS28200 | -
beta-D-Glucose 6-phosphate ketol-isomerase | beta-D-glucose 6-phosphate ⇌ D-Fructose 6-phosphate | cytoplasm | 5.3.1.9 | O203_RS39090 | -
Phosphofructokinase | ATP + D-Fructose 6-phosphate → ADP + D-Fructose 1,6-bisphosphate + H+ | cytoplasm | 2.7.1.11 | - | -
Glucose-6-Phosphate Isomerase | D-Glucose 6-phosphate ⇌ D-Fructose 6-phosphate | cytoplasm | 5.3.1.9 | O203_RS39090 | -
aldose 1-epimerase (glucose), reversible | beta D-glucose ⇌ D-glucose | cytoplasm | 5.1.3.3 | O203_RS45245 or O203_RS26025 | -
Hexokinase (D-Glucose:ATP) | ATP + D-glucose → ADP + D-Glucose 6-phosphate + H+ | cytoplasm | 2.7.1.1, 2.7.1.2 | O203_RS42605 | -
alpha-D-Glucose 6-phosphate ketol-isomerase | D-Glucose 6-phosphate ⇌ beta-D-glucose 6-phosphate | cytoplasm | 5.3.1.9 | O203_RS39090 | -
Phosphoglucomutase | D-Glucose 1-phosphate ⇌ D-Glucose 6-phosphate | cytoplasm | 5.4.2.2, 5.4.2.5, 5.4.2.8 | O203_RS48130 | -
ATPD-glucose 6-phosphotransferase | ATP + beta D-glucose → ADP + beta-D-glucose 6-phosphate + H+ | cytoplasm | 2.7.1.1 | O203_RS42605 | -
Phosphofructokinase | ATP + D-Tagatose 6-phosphate → ADP + H+ + D-Tagatose 1,6-biphosphate | cytoplasm | 2.7.1.11 | unknown gene and O203_RS29755 | -
Phosphoglycerate Mutase | D-Glycerate 2-phosphate ⇌ 3-Phospho-D-glycerate | cytoplasm | 5.4.2.1, 5.4.2.11, 5.4.2.12 | O203_RS46705 | -